NAD(+) biosynthesis in Clostridium ragsdalei P11

Class: Cofactor biosynthesis. Proteins placed by automatic annotation (unreviewed entries).

Sub-pathway: iminoaspartate from L-aspartate (oxidase route)
Step 1 of 1: L-aspartate oxidase (EC 1.4.3.16). Genes: nadB (CLRAG_25150, A0A1A6AQJ6)
  L-aspartate + O2 = iminosuccinate + H2O2 [RHEA:25876]

Sub-pathway: nicotinate D-ribonucleotide from nicotinate
Step 1 of 1: nicotinate phosphoribosyltransferase (EC 6.3.4.21). Genes: pncB2 (CLRAG_10360, A0A1A6AXE0)
  5-phospho-alpha-D-ribose 1-diphosphate + nicotinate + ATP + H2O = nicotinate beta-D-ribonucleotide + ADP + phosphate + diphosphate [RHEA:36163]

Sub-pathway: quinolinate from iminoaspartate
Step 1 of 1: quinolinate synthase (EC 2.5.1.72). Genes: nadA (CLRAG_25160, A0A1A6AQL8)
  iminosuccinate + dihydroxyacetone phosphate = quinolinate + phosphate + 2 H2O + H(+) [RHEA:25888]

Sub-pathway: nicotinate D-ribonucleotide from quinolinate
Step 1 of 1: nicotinate-nucleotide diphosphorylase (carboxylating) (EC 2.4.2.19). Genes: nadC_1 (CLRAG_25140, A0A1A6AQN5)
  nicotinate beta-D-ribonucleotide + CO2 + diphosphate = quinolinate + 5-phospho-alpha-D-ribose 1-diphosphate + 2 H(+) [RHEA:12733]

Sub-pathway: deamido-NAD(+) from nicotinate D-ribonucleotide
Step 1 of 1: nicotinate-nucleotide adenylyltransferase (EC 2.7.7.18). Genes: nadD (CLRAG_26440, A0A1A6API5)
  nicotinate beta-D-ribonucleotide + ATP + H(+) = deamido-NAD(+) + diphosphate [RHEA:22860]

Sub-pathway: NAD(+) from deamido-NAD(+) (L-Gln route)
Step 1 of 1: NAD(+) synthase (glutamine-hydrolyzing) (EC 6.3.5.1). Genes: nadE_2 (CLRAG_18760, A0A1A6AUH9)
  deamido-NAD(+) + L-glutamine + ATP + H2O = L-glutamate + AMP + diphosphate + NAD(+) + H(+) [RHEA:24384]
